# Bacterial invasion of epithelial cells - Nomascus leucogenys (northern white-cheeked gibbon)
KEGG pathway nle05100
Organism: Nomascus leucogenys (northern white-cheeked gibbon) (Eukaryotes > Animals > Mammals > Primates)
Derived from the reference map by orthology, which does not show that the pathway is active here.
Class: Human Diseases > Infectious disease: bacterial

## Interactions and regulation (reference wiring, genes placed by orthology)
  Key: -> activation, -| inhibition, => induced expression, =| repressed expression, --- binding, -+- dissociation, ..> indirect effect, -/- lost interaction, ... state change.
  CDH1 -> CTNNB1
  CTNNB1 is linked to CTNNA1/CTNNA2/CTNNA3 and ARHGAP10 (relation type not given)
  ARHGAP10 -> ACTG1/ACTB
  CBL ubiquitinates MET
  MET phosphorylates GAB1
  GAB1 -> PIK3R3 group (PIK3R3, PIK3R2, PIK3R1, PIK3CD, PIK3CB, PIK3CA); CRKL/CRK
  PIK3R3 group -> CDC42
  CDC42 -> WASL/115832900 [WASL]
  WASL/115832900 [WASL] -> ACTR2 group (ACTR2, ACTR3B, ACTR3, ARPC5, ARPC5L, ARPC4, ARPC3, ARPC1B, ARPC1A, ARPC2)
  ACTR2 group -> ACTG1/ACTB
  CRKL/CRK -> DOCK1
  DOCK1 -> RAC1
  RAC1 -> WASF1/WASF2
  WASF1/WASF2 -> ACTR2 group
  SRC -> HCLS1/CTTN
  HCLS1/CTTN -> DNM3/DNM1/DNM2
  FN1 -> ITGA5/ITGB1
  ITGA5/ITGB1 -> ILK
  ILK phosphorylates PXN
  PXN -> ACTG1/ACTB
  BCAR1 phosphorylates PXN
  ARHGEF26 -> RHOG
  RHOG -> ELMO1/ELMO2/ELMO3
  ELMO1/ELMO2/ELMO3 -> DOCK1
  RHOA -> ACTG1/ACTB
  VCL -> ACTG1/ACTB

## Genes
  PIK3CD (100580872): phosphatidylinositol 4,5-bisphosphate 3-kinase catalytic subunit delta isoform isoform X1 [K00922; EC 2.7.1.153]
  PIK3CB (100584384): phosphatidylinositol 4,5-bisphosphate 3-kinase catalytic subunit beta isoform isoform X1 [K00922; EC 2.7.1.153]
  PIK3CA (100588218): phosphatidylinositol 4,5-bisphosphate 3-kinase catalytic subunit alpha isoform [K00922; EC 2.7.1.153]
  DNM3 (100594555): dynamin-3 isoform X6 [K01528; EC 3.6.5.5]
  DNM1 (100599465): dynamin-1 isoform X1 [K01528; EC 3.6.5.5]
  CTNNB1 (100583002): catenin beta-1 isoform X1 [K02105]
  PIK3R3 (100591270): phosphatidylinositol 3-kinase regulatory subunit gamma isoform X1 [K02649]
  PIK3R2 (100599301): phosphatidylinositol 3-kinase regulatory subunit beta [K02649]
  PIK3R1 (100605788): phosphatidylinositol 3-kinase regulatory subunit alpha isoform X1 [K02649]
  RAC1 (100604516): ras-related C3 botulinum toxin substrate 1 [K04392]
  CDC42 (100605245): cell division control protein 42 homolog isoform X1 [K04393]
  CRKL (100595820): crk-like protein [K04438]
  CRK (100601245): adapter molecule crk isoform X1 [K04438]
  RHOA (100607291): transforming protein RhoA [K04513]
  CLTA (100591078): clathrin light chain A isoform X4 [K04644]
  CLTB (100588698): clathrin light chain B isoform X1 [K04645]
  CLTCL1 (100591957): clathrin heavy chain 2 isoform X1 [K04646]
  CLTC (100597617): clathrin heavy chain 1 isoform X7 [K04646]
  CBL (100607272): E3 ubiquitin-protein ligase CBL [K04707; EC 2.3.2.27]
  MET (100597172): hepatocyte growth factor receptor isoform X3 [K05099; EC 2.7.10.1]
  CDH1 (100596627): cadherin-1 isoform X1 [K05689]
  CTNNA1 (100593453): catenin alpha-1 isoform X1 [K05691]
  CTNNA2 (100599144): catenin alpha-2 isoform X5 [K05691]
  CTNNA3 (100606736): catenin alpha-3 isoform X1 [K05691]
  ACTG1 (100598167): actin, cytoplasmic 2 [K05692]
  ACTB (100598411): actin, cytoplasmic 1 [K05692]
  VCL (100583187): vinculin isoform X1 [K05700]
  SRC (100602214): proto-oncogene tyrosine-protein kinase Src isoform X1 [K05704; EC 2.7.10.2]
  FN1 (100601303): fibronectin isoform X2 [K05717]
  ITGB1 (100595108): integrin beta-1 [K05719]
  BCAR1 (100598535): breast cancer anti-estrogen resistance protein 1 isoform X1 [K05726]
  WASF2 (100585497): WAS protein family, member 2 [K05748]
  WASF1 (100607631): WAS protein family, member 1 [K05753]
  ARPC5 (100581707): actin-related protein 2/3 complex subunit 5 isoform X2 [K05754]
  ARPC5L (100598106): actin-related protein 2/3 complex subunit 5-like protein [K05754]
  ARPC4 (100596861): actin-related protein 2/3 complex subunit 4 isoform X2 [K05755]
  ARPC3 (100601579): actin-related protein 2/3 complex subunit 3 [K05756]
  ARPC1B (100584005): actin-related protein 2/3 complex subunit 1B [K05757]
  ARPC1A (100589804): actin-related protein 2/3 complex subunit 1A [K05757]
  ARPC2 (100597015): actin-related protein 2/3 complex subunit 2 [K05758]
  PXN (100587836): paxillin isoform X1 [K05760]
  HCLS1 (100598393): hematopoietic lineage cell-specific protein [K06106]
  CTTN (100600009): src substrate cortactin isoform X1 [K06106]
  ILK (100598379): integrin-linked protein kinase isoform X2 [K06272; EC 2.7.11.1]
  CAV1 (100595808): caveolin-1 [K06278]
  SHC1 (100606068): SHC-transforming protein 1 isoform X1 [K06279]
  ITGA5 (100606925): integrin alpha-5 [K06484]
  RHOG (100597472): rho-related GTP-binding protein RhoG [K07863]
  GAB1 (100600534): GRB2-associated-binding protein 1 isoform X4 [K09593]
  ELMO1 (100586402): engulfment and cell motility protein 1 isoform X2 [K12366]
  CAV2 (100596151): caveolin-2 isoform X1 [K12958]
  CAV3 (100591755): caveolin-3 [K12959]
  DOCK1 (100593551): dedicator of cytokinesis protein 1 isoform X2 [K13708]
  MAD2L2 (100596571): mitotic spindle assembly checkpoint protein MAD2B [K13728]
  ARHGAP10 (100606732): Rho GTPase-activating protein 10 [K13736]
  SEPTIN1 (100599904): septin 1 [K13737]
  CD2AP (100600076): CD2-associated protein [K13738]
  ARHGEF26 (100586099): Rho guanine nucleotide exchange factor 26 [K13744]
  SEPTIN12 (100603666): septin-12 isoform X1 [K16938]
  SEPTIN3 (100604558): neuronal-specific septin-3 isoform X1 [K16938]
  SEPTIN9 (100605286): septin-9 isoform X1 [K16938]
  SEPTIN6 (100584696): septin-6 isoform X1 [K16939]
  SEPTIN8 (100598871): septin-8 isoform X1 [K16939]
  SEPTIN11 (100602628): septin-11 isoform X4 [K16939]
  SEPTIN2 (100607782): septin-2 isoform X1 [K16942]
  ACTR2 (100587384): actin-related protein 2 isoform X1 [K17260]
  SHC2 (100591489): SHC-transforming protein 2 isoform X1 [K17447]
  SHC3 (100589484): SHC-transforming protein 3 isoform X3 [K17448]
  SHC4 (100591644): SHC-transforming protein 4 [K17449]
  ACTR3B (100587269): actin-related protein 3B isoform X1 [K18584]
  ACTR3 (100606041): actin-related protein 3 [K18584]
  ELMO2 (100590109): engulfment and cell motility protein 2 [K18985]
  ELMO3 (100580705): engulfment and cell motility protein 3 [K19241]
  DNM2 (100590132): LOW QUALITY PROTEIN: dynamin-2 [K23484; EC 3.6.5.5]
  WASL (100581906): neural Wiskott-Aldrich syndrome protein [K23612]
  115832900: basic proline-rich protein-like [K23612]
